dolichyl-diphosphooligosaccharide biosynthesis

Organism: Solanum lycopersicum
Source: LycoCyc Gramene table (computationally predicted pathway/genome database)

Identifier: MANNOSYL-CHITO-DOLICHOL-BIOSYNTHESIS
Synonyms: mannosyl-chito-dolichol biosynthesis; eukaryotic N-linked glycosylation initial steps; dolichyl-diphosphooligosaccharide biosynthesis and attachment
Pathway class: Oligosaccharide Biosynthesis; Protein Glycosylation
Linked pathways: Glc3Man9(GlcNAc)2-[protein] -> protein N-glycosylation (yeast) processing in the ER; UDP-α-D-glucose -> UDP-α-D-glucose biosynthesis; GDP-α-D-mannose -> GDP-mannose biosynthesis II; a dolichyl phosphate -> dolichol and dolichyl phosphate biosynthesis
Evidence in the reference record: experimental
References: PMID 11278778, 10336995, 9878760, 16100113, 15615718, 8472892, 3896128

Summary (from the reference record of this pathway):
General Information: Eukaryotes synthesize asparagine-linked glycans using the lipid-linked precursor, dolichyl-diphosphooligosaccharide. Animals, plants, most fungi, Dictyostelium discoideum (slime mold), and Euglena gracilis use this tetradecasaccharide (14-sugar) precursor, although other protists glycosylate the precursor differently [PMID 15665075, 6088086]. The pathway for N-glycosylation is highly conserved. There is sequence similarity between some of the eukaryotic glycosyltransferases and bacterial transferases involved in murein and lipopolysaccharide biosynthesis. In addition, an N-linked protein glycosylation pathway similar to eukaryotes is found in the archaea (reviewed in [PMID 9878760]). The biosynthetic pathway for this lipid-linked precursor begins with the phosphorylation of dolichol, followed by stepwise addition of sugar residues to form the product dolichyl-diphosphooligosaccharide. This pathway is of particular interest in humans, because defects in the glycosyltransferases involved lead to congenital disorders of glycosylation. The genetic analysis of this pathway in a model organism, the budding yeast Saccharomyces cerevisiae, has helped to elucidate the molecular basis of these disorders (reviewed in [PMID 11306275]). Note that in plants, little information is known concerning the biosynthesis of dolichols [PMID 15336563]. Dolichyl phosphate is the essential carrier lipid for glycosyl residues. Each of the glycosyl residues is added by a specific glycosyltransferase, although not all have been defined [PMID 10517826]. Reactions in this pathway without defined or putative enzymes are indicated as hypothetical. The substrate specificity of these enzymes results in a highly ordered assembly of glycosyl residues [PMID 10336995]. Very little information regarding this pathway is available for the species Arabidopsis thaliana.

Steps:
1. a dolichyl phosphate + UDP-N-acetyl-α-D-glucosamine => N-acetyl-α-D-glucosaminyl-diphosphodolichol + UMP (EC 2.7.8.15; 2.7.8.15-RXN)
   enzyme: UDP-N-acetylglucosamine:dolichyl-phosphate N-acetylglucosaminephosphotransferase, encoded by SGN-U581796
2. N-acetyl-α-D-glucosaminyl-diphosphodolichol + UDP-N-acetyl-α-D-glucosamine => N-acetyl-β-D-glucosaminyl-(1→4)-N-acetyl-α-D-glucosaminyl-diphosphodolichol + H+ + UDP (EC 2.4.1.141; 2.4.1.141-RXN)
   no enzyme is linked to this step in the database
3. N-acetyl-β-D-glucosaminyl-(1→4)-N-acetyl-α-D-glucosaminyl-diphosphodolichol + GDP-α-D-mannose => β-D-Man-(1→4)-β-D-GlcNAc-(1→4)-α-D-GlcNAc-diphosphodolichol + H+ + GDP (EC 2.4.1.142; 2.4.1.142-RXN)
   enzyme: Chitobiosyldiphosphodolichol beta-mannosyltransferase, encoded by SGN-U573404
4. β-D-Man-(1→4)-β-D-GlcNAc-(1→4)-α-D-GlcNAc-diphosphodolichol + GDP-α-D-mannose => α-D-Man-(1→3)-β-D-Man-(1→4)-β-D-GlcNAc-(1→4)-α-D-GlcNAc-diphosphodolichol + H+ + GDP (EC 2.4.1.132; RXN-5462)
   enzyme: mannosyltransferase, encoded by SGN-U588405, SGN-U602107, SGN-U572091, SGN-U572087
5. α-D-Man-(1→3)-β-D-Man-(1→4)-β-D-GlcNAc-(1→4)-α-D-GlcNAc-diphosphodolichol + GDP-α-D-mannose => α-D-Man-(1→3)-[α-D-Man-(1→6)]-α-D-Man-(1→4)-β-D-GlcNAc-(1→4)-α-D-GlcNAc-diphosphodolichol + H+ + GDP (EC 2.4.1.257; RXN-5463)
   no enzyme is linked to this step in the database
6. α-D-Man-(1→3)-[α-D-Man-(1→6)]-α-D-Man-(1→4)-β-D-GlcNAc-(1→4)-α-D-GlcNAc-diphosphodolichol + 2 GDP-α-D-mannose => α-D-Man-(1→2)-α-D-Man-(1→2)-α-D-Man-(1→3)-[α-D-Man-(1→6)]-β-D-Man-(1→4)-β-D-GlcNAc-(1→4)-α-D-GlcNAc-diphosphodolichol + 2 GDP + 2 H+ (EC 2.4.1.131; RXN-5464)
   no enzyme is linked to this step in the database
7. α-D-Man-(1→2)-α-D-Man-(1→2)-α-D-Man-(1→3)-[α-D-Man-(1→6)]-β-D-Man-(1→4)-β-D-GlcNAc-(1→4)-α-D-GlcNAc-diphosphodolichol [in] => α-D-Man-(1→2)-α-D-Man-(1→2)-α-D-Man-(1→3)-[α-D-Man-(1→6)]-β-D-Man-(1→4)-β-D-GlcNAc-(1→4)-α-D-GlcNAc-diphosphodolichol [out] (RXN-16592)
   no enzyme is linked to this step in the database
8. GDP-α-D-mannose + a dolichyl phosphate => a dolichyl β-D-mannosyl phosphate + GDP (EC 2.4.1.83; 2.4.1.83-RXN)
   enzyme: dolichyl-phosphate beta-D-mannosyltransferase, encoded by SGN-U573032
9. a dolichyl β-D-mannosyl phosphate [in] => a dolichyl β-D-mannosyl phosphate [out] (RXN-16594)
   no enzyme is linked to this step in the database
10. α-D-Man-(1→2)-α-D-Man-(1→2)-α-D-Man-(1→3)-[α-D-Man-(1→6)]-β-D-Man-(1→4)-β-D-GlcNAc-(1→4)-α-D-GlcNAc-diphosphodolichol + a dolichyl β-D-mannosyl phosphate => α-D-Man-(1→2)-α-D-Man-(1→2)-α-D-Man-(1→3)-[α-D-Man-(1→3)-α-D-Man-(1→6)]-β-D-Man-(1→4)-β-D-GlcNAc-(1→4)-α-D-GlcNAc-diphosphodolichol + a dolichyl phosphate + H+ (EC 2.4.1.258; RXN-5466)
   no enzyme is linked to this step in the database
   follows step 7
11. α-D-Man-(1→2)-α-D-Man-(1→2)-α-D-Man-(1→3)-[α-D-Man-(1→3)-α-D-Man-(1→6)]-β-D-Man-(1→4)-β-D-GlcNAc-(1→4)-α-D-GlcNAc-diphosphodolichol + a dolichyl β-D-mannosyl phosphate => α-D-Man-(1→2)-α-D-Man-(1→2)-α-D-Man-(1→3)-[α-D-Man-(1→2)-α-D-Man-(1→3)-α-D-Man-(1→6)]-β-D-Man-(1→4)-β-D-GlcNAc-(1→4)-α-D-GlcNAc-diphosphodolichol + a dolichyl phosphate + H+ (EC 2.4.1.259; RXN-5467)
   no enzyme is linked to this step in the database
12. α-D-Man-(1→2)-α-D-Man-(1→2)-α-D-Man-(1→3)-[α-D-Man-(1→2)-α-D-Man-(1→3)-α-D-Man-(1→6)]-β-D-Man-(1→4)-β-D-GlcNAc-(1→4)-α-D-GlcNAc-diphosphodolichol + a dolichyl β-D-mannosyl phosphate => α-D-Man-a-(1→2)-α-D-Man-(1→2)-α-D-Man-(1→3)-[α-D-Man-(1→2)-α-D-Man-(1→3)-[α-D-Man-(1→6)]-α-D-Man-(1→6)]-β-D-Man-(1→4)-β-D-GlcNAc-(1→4)-α-D-GlcNAc-diphosphodolichol + a dolichyl phosphate + H+ (EC 2.4.1.260; RXN-5468)
   no enzyme is linked to this step in the database
13. α-D-Man-a-(1→2)-α-D-Man-(1→2)-α-D-Man-(1→3)-[α-D-Man-(1→2)-α-D-Man-(1→3)-[α-D-Man-(1→6)]-α-D-Man-(1→6)]-β-D-Man-(1→4)-β-D-GlcNAc-(1→4)-α-D-GlcNAc-diphosphodolichol + a dolichyl β-D-mannosyl phosphate => α-D-Man-(1→2)-α-D-Man-(1→2)-α-D-Man-(1→3)-[α-D-Man-(1→2)-α-D-Man-(1→3)-[α-D-Man-(1→2)-α-D-Man-(1→6)]-α-D-Man-(1→6)]-β-D-Man-(1→4)-β-D-GlcNAc-(1→4)-α-D-GlcNAc-diphosphodolichol + a dolichyl phosphate + H+ (EC 2.4.1.261; RXN-5469)
   no enzyme is linked to this step in the database
14. a dolichyl phosphate + UDP-α-D-glucose => a dolichyl β-D-glucosyl phosphate + UDP (EC 2.4.1.117; 2.4.1.117-RXN)
   enzyme: dolichyl-phosphate β-glucosyltransferase, encoded by SGN-U563138, SGN-U588904
15. a dolichyl β-D-glucosyl phosphate [in] => a dolichyl β-D-glucosyl phosphate [out] (RXN-16593)
   no enzyme is linked to this step in the database
16. α-D-Man-(1→2)-α-D-Man-(1→2)-α-D-Man-(1→3)-[α-D-Man-(1→2)-α-D-Man-(1→3)-[α-D-Man-(1→2)-α-D-Man-(1→6)]-α-D-Man-(1→6)]-β-D-Man-(1→4)-β-D-GlcNAc-(1→4)-α-D-GlcNAc-diphosphodolichol + a dolichyl β-D-glucosyl phosphate => α-D-Glc-(1→3)-α-D-Man-(1→2)-α-D-Man-(1→2)-α-D-Man-(1→3)-[α-D-Man-(1→2)-α-D-Man-(1→3)-[α-D-Man-(1→2)-α-D-Man-(1→6)]-α-D-Man-(1→6)]-β-D-Man-(1→4)-β-D-GlcNAc-(1→4)-α-D-GlcNAc-diphosphodolichol + a dolichyl phosphate + H+ (EC 2.4.1.267; RXN-5470)
   no enzyme is linked to this step in the database
   follows step 13
17. α-D-Glc-(1→3)-α-D-Man-(1→2)-α-D-Man-(1→2)-α-D-Man-(1→3)-[α-D-Man-(1→2)-α-D-Man-(1→3)-[α-D-Man-(1→2)-α-D-Man-(1→6)]-α-D-Man-(1→6)]-β-D-Man-(1→4)-β-D-GlcNAc-(1→4)-α-D-GlcNAc-diphosphodolichol + a dolichyl β-D-glucosyl phosphate => α-D-Glc-(1→3)-α-D-Glc-(1→3)-α-D-Man-(1→2)-α-D-Man-(1→2)-α-D-Man-(1→3)-[α-D-Man-(1→2)-α-D-Man-(1→3)-[α-D-Man-(1→2)-α-D-Man-(1→6)]-α-D-Man-(1→6)]-β-D-Man-(1→4)-β-D-GlcNAc-(1→4)-α-D-GlcNAc-diphosphodolichol + a dolichyl phosphate + H+ (EC 2.4.1.265; RXN-5471)
   no enzyme is linked to this step in the database
18. α-D-Glc-(1→3)-α-D-Glc-(1→3)-α-D-Man-(1→2)-α-D-Man-(1→2)-α-D-Man-(1→3)-[α-D-Man-(1→2)-α-D-Man-(1→3)-[α-D-Man-(1→2)-α-D-Man-(1→6)]-α-D-Man-(1→6)]-β-D-Man-(1→4)-β-D-GlcNAc-(1→4)-α-D-GlcNAc-diphosphodolichol + a dolichyl β-D-glucosyl phosphate => α-D-Glc-(1→2)-α-D-Glc-(1→3)-α-D-Glc-(1→3)-α-D-Man-(1→2)-α-D-Man-(1→2)-α-D-Man-(1→3)-[α-D-Man-(1→2)-α-D-Man-(1→3)-[α-D-Man-(1→2)-α-D-Man-(1→6)]-α-D-Man-(1→6)]-β-D-Man-(1→4)-β-D-GlcNAc-(1→4)-α-D-GlcNAc-diphosphodolichol + a dolichyl phosphate + H+ (EC 2.4.1.256; RXN-5472)
   no enzyme is linked to this step in the database
19. α-D-Glc-(1→2)-α-D-Glc-(1→3)-α-D-Glc-(1→3)-α-D-Man-(1→2)-α-D-Man-(1→2)-α-D-Man-(1→3)-[α-D-Man-(1→2)-α-D-Man-(1→3)-[α-D-Man-(1→2)-α-D-Man-(1→6)]-α-D-Man-(1→6)]-β-D-Man-(1→4)-β-D-GlcNAc-(1→4)-α-D-GlcNAc-diphosphodolichol + a [protein]-L-asparagine => a dolichyl diphosphate + Glc3Man9(GlcNAc)2-[protein] [in] + H+ [in] (EC 2.4.99.18; 2.4.1.119-RXN)
   no enzyme is linked to this step in the database

Genes (9): SGN-U581796, SGN-U573404, SGN-U588405, SGN-U602107, SGN-U572091, SGN-U572087, SGN-U573032, SGN-U563138, SGN-U588904
